EMBL GEMs Bacillus alkalinitrilicus DSM 22532: Cell Envelope Biosynthesis
Organism: Bacillus alkalinitrilicus DSM 22532
70 reactions and 50 genes.
The model file names no subsystems; reactions are grouped by the subsystem or pathway that their identifiers have in BiGG, VMH, KEGG or MetaCyc, so a group may be only a fragment of its pathway.

1. D-alanine-D-alanine ligase (reversible), EC 6.3.2.4
   2 D-Alanine + ATP <-> ADP + D-Alanyl-D-alanine + H+ + Phosphate  (cytosol)
   Genes: WP_075384799.1 or WP_078427805.1

2. UDP-N-acetylmuramoyl-L-alanyl-D-glutamyl-meso-2,6-diaminopimeloyl-D-alanyl-D-alanine synthetase, EC 6.3.2.10
   D-Alanyl-D-alanine + ATP + UDP-N-acetylmuramoyl-L-alanyl-D-gamma-glutamyl-meso-2,6-diaminopimelate -> ADP + H+ + Phosphate + UDP-N-acetylmuramoyl-L-alanyl-D-glutamyl-meso-2,6-diaminopimeloyl-D-alanyl-D-alanine  (cytosol)
   Genes: WP_078430656.1

3. Phospho-N-acetylmuramoyl-pentapeptide-transferase (meso-2,6-diaminopimelate), EC 2.7.8.13
   Undecaprenyl phosphate + UDP-N-acetylmuramoyl-L-alanyl-D-glutamyl-meso-2,6-diaminopimeloyl-D-alanyl-D-alanine -> Undecaprenyl-diphospho-N-acetylmuramoyl-L-alanyl-D-glutamyl-meso-2,6-diaminopimeloyl-D-alanyl-D-alanine + UMP  (cytosol)
   Genes: WP_075385551.1

4. UDP-N-acetylglucosamine-N-acetylmuramyl-(pentapeptide)pyrophosphoryl-undecaprenol N-acetylglucosamine transferase, EC 2.4.1.227
   UDP-N-acetyl-D-glucosamine + Undecaprenyl-diphospho-N-acetylmuramoyl-L-alanyl-D-glutamyl-meso-2,6-diaminopimeloyl-D-alanyl-D-alanine -> H+ + Undecaprenyl-diphospho-N-acetylmuramoyl-(N-acetylglucosamine)-L-ala-D-glu-meso-2,6-diaminopimeloyl-D-ala-D-ala + UDP  (cytosol)
   Genes: WP_078430343.1 or WP_078430659.1

5. PBP substrate translocator
   Undecaprenyl-diphospho-N-acetylmuramoyl-(N-acetylglucosamine)-L-ala-D-glu-meso-2,6-diaminopimeloyl-D-ala-D-ala [cytosol] <-> Undecaprenyl-diphospho-N-acetylmuramoyl-(N-acetylglucosamine)-L-ala-D-glu-meso-2,6-diaminopimeloyl-D-ala-D-ala [extracellular space]
   Genes: WP_078430662.1

6. Murein polymerizing transglycosylase 2 (three linked units)
   Two linked disacharide pentapeptide murein units (uncrosslinked, middle of chain) + Undecaprenyl-diphospho-N-acetylmuramoyl-(N-acetylglucosamine)-L-ala-D-glu-meso-2,6-diaminopimeloyl-D-ala-D-ala -> H+ + Three linked disacharide pentapeptide murein units (uncrosslinked, middle of chain) + Undecaprenyl diphosphate  (extracellular space)
   Genes: WP_078428465.1

7. Murein crosslinking transpeptidase 1A:(A2pm->D-ala) (periplasm)
   Three linked disacharide pentapeptide murein units (uncrosslinked, middle of chain) -> 2 D-Alanine + Three disacharide linked murein units (pentapeptide crosslinked tetrapeptide (A2pm->D-ala) tetrapeptide corsslinked tetrapeptide (A2pm->D-ala)) (middle of chain)  (extracellular space)
   Genes: WP_078428465.1

8. Murein D,D-carboxypeptidase (murein5px4px4p) (periplasm), EC 3.4.16.4
   H2O + Three disacharide linked murein units (pentapeptide crosslinked tetrapeptide (A2pm->D-ala) tetrapeptide corsslinked tetrapeptide (A2pm->D-ala)) (middle of chain) -> D-Alanine + Three disacharide linked murein units (tetrapeptide crosslinked tetrapeptide (A2pm->D-ala) & tetrapeptide corsslinked tetrapeptide (A2pm->D-ala)) (middle of chain)  (extracellular space)
   Genes: WP_075384877.1

9. Undecaprenyl-diphosphatase (periplasm)
   H2O + Undecaprenyl diphosphate -> H+ + Phosphate + Undecaprenyl phosphate  (extracellular space)
   Genes: WP_075388718.1

10. Murein polymerizing transglycosylase
   2 Undecaprenyl-diphospho-N-acetylmuramoyl-(N-acetylglucosamine)-L-ala-D-glu-meso-2,6-diaminopimeloyl-D-ala-D-ala -> 2 H+ + Two linked disacharide pentapeptide murein units (uncrosslinked, middle of chain) + 2 Undecaprenyl diphosphate  (extracellular space)
   Genes: WP_078428465.1

11. Murein crosslinking transpeptidase 1A:(A2pm->D-ala) (periplasm)
   Two linked disacharide pentapeptide murein units (uncrosslinked, middle of chain) -> D-Alanine + Two disacharide linked murein units, pentapeptide crosslinked tetrapeptide (A2pm->D-ala) (middle of chain)  (extracellular space)
   Genes: WP_078428465.1

12. Murein D,D-carboxypeptidase (murein5px4p) (periplasm), EC 3.4.16.4
   H2O + Two disacharide linked murein units, pentapeptide crosslinked tetrapeptide (A2pm->D-ala) (middle of chain) -> D-Alanine + Two disacharide linked murein units, tetrapeptide corsslinked tetrapeptide (A2pm->D-ala) (middle of chain)  (extracellular space)
   Genes: WP_075384877.1

13. Murein crosslinking transpeptidase 1B:(A2pm->A2pm) (periplasm)
   Two linked disacharide pentapeptide murein units (uncrosslinked, middle of chain) -> D-Alanyl-D-alanine + Two disacharide linked murein units, pentapeptide corsslinked tripeptide (A2pm->A2pm) (middle of chain)  (extracellular space)
   Genes: WP_078428465.1

14. Murein D,D-carboxypeptidase (murein5p5p) (periplasm), EC 3.4.16.4
   H2O + Two linked disacharide pentapeptide murein units (uncrosslinked, middle of chain) -> D-Alanine + Two linked disacharide pentapeptide and tetrapeptide murein units (uncrosslinked, middle of chain)  (extracellular space)
   Genes: WP_075384877.1

15. Murein D,D-carboxypeptidase (murein5p4p) (periplasm), EC 3.4.16.4
   H2O + Two linked disacharide pentapeptide and tetrapeptide murein units (uncrosslinked, middle of chain) -> D-Alanine + Two linked disacharide tetrapeptide murein units (uncrosslinked, middle of chain)  (extracellular space)
   Genes: WP_075384877.1

16. Fatty-acid-CoA ligase (decanoate transport via vectoral Co-A coupling)
   ATP [cytosol] + Coenzyme A [cytosol] + Decanoate (n-C10:0) [periplasm] + H+ [periplasm] -> AMP [cytosol] + Decanoyl-CoA (n-C10:0CoA) [cytosol] + H+ [cytosol] + Diphosphate [cytosol]
   Genes: WP_078427273.1 or WP_078427674.1 or WP_078427710.1 or WP_078428230.1 or WP_078428284.1 or WP_078428395.1 or WP_078429268.1 or WP_078429647.1

17. Fatty-acid-CoA ligase (dodecanoate transport via vectoral Co-A coupling)
   ATP [cytosol] + Coenzyme A [cytosol] + Dodecanoate (n-C12:0) [periplasm] + H+ [periplasm] -> AMP [cytosol] + Dodecanoyl-CoA (n-C12:0CoA) [cytosol] + H+ [cytosol] + Diphosphate [cytosol]
   Genes: WP_078427273.1 or WP_078427674.1 or WP_078427710.1 or WP_078428230.1 or WP_078428284.1 or WP_078428395.1 or WP_078429268.1 or WP_078429647.1

18. Fatty-acid-CoA thioesterase (dodecanoate), EC 3.1.2.2
   Dodecanoyl-CoA (n-C12:0CoA) + H2O -> Coenzyme A + Dodecanoate (n-C12:0) + H+  (cytosol)

19. Acyl-[acyl-carrier-protein] synthetase  (n-C12:0), EC 6.2.1.
   Acyl carrier protein + ATP + Dodecanoate (n-C12:0) -> AMP + Dodecanoyl-ACP (n-C12:0ACP) + Diphosphate  (cytosol)
   Genes: WP_078428256.1 or (WP_075385616.1 and WP_078427065.1)

20. Fatty-acid-CoA ligase (tetradecanoate transport via vectoral Co-A coupling)
   ATP [cytosol] + Coenzyme A [cytosol] + H+ [periplasm] + Tetradecanoate (n-C14:0) [periplasm] -> AMP [cytosol] + H+ [cytosol] + Diphosphate [cytosol] + Tetradecanoyl-CoA (n-C14:0CoA) [cytosol]
   Genes: WP_078427273.1 or WP_078427674.1 or WP_078427710.1 or WP_078428230.1 or WP_078428284.1 or WP_078428395.1 or WP_078429268.1 or WP_078429647.1

21. Fatty-acid-CoA thioesterase (tetradecanoate), EC 3.1.2.2
   H2O + Tetradecanoyl-CoA (n-C14:0CoA) -> Coenzyme A + H+ + Tetradecanoate (n-C14:0)  (cytosol)
   Genes: WP_075387629.1

22. Acyl-[acyl-carrier-protein] synthetase (n-C14:0), EC 6.2.1.20
   Acyl carrier protein + ATP + Tetradecanoate (n-C14:0) -> AMP + Myristoyl-ACP (n-C14:0ACP) + Diphosphate  (cytosol)
   Genes: WP_078427065.1 or WP_078428256.1 or (WP_075385616.1 and WP_078427065.1)

23. Fatty-acid-CoA ligase (tetradecenoate transport via vectoral Co-A coupling)
   ATP [cytosol] + Coenzyme A [cytosol] + H+ [periplasm] + Tetradecenoate (n-C14:1) [periplasm] -> AMP [cytosol] + H+ [cytosol] + Diphosphate [cytosol] + Tetradecenoyl-CoA (n-C14:1CoA) [cytosol]
   Genes: WP_078427273.1 or WP_078427674.1 or WP_078428284.1 or WP_078429268.1 or WP_078429647.1

24. Fatty-acid-CoA thioesterase (tetradecenoate)
   H2O + Tetradecenoyl-CoA (n-C14:1CoA) -> Coenzyme A + H+ + Tetradecenoate (n-C14:1)  (cytosol)

25. Acyl-[acyl-carrier-protein] synthetase  (n-C14:1), EC 6.2.1.20
   Acyl carrier protein + ATP + Tetradecenoate (n-C14:1) -> AMP + Diphosphate + Cis-tetradec-7-enoyl-[acyl-carrier protein] (n-C14:1)  (cytosol)
   Genes: WP_078427065.1 or WP_078428256.1 or (WP_075385616.1 and WP_078427065.1)

26. Fatty-acyl-ACP hydrolase, EC 3.1.2.14
   H2O + Cis-tetradec-7-enoyl-[acyl-carrier protein] (n-C14:1) -> Acyl carrier protein + H+ + Tetradecenoate (n-C14:1)  (cytosol)

27. Acyl-[acyl-carrier-protein] synthetase  (n-C16:0), EC 6.2.1.20
   Acyl carrier protein + ATP + Hexadecanoate (n-C16:0) -> AMP + Palmitoyl-ACP (n-C16:0ACP) + Diphosphate  (cytosol)
   Genes: WP_078427065.1 or WP_078428256.1 or (WP_075385616.1 and WP_078427065.1)

28. Acyl-[acyl-carrier-protein] synthetase  (n-C16:1)
   Acyl carrier protein + ATP + Hexadecenoate (n-C16:1) -> AMP + Cis-hexadec-9-enoyl-[acyl-carrier protein] (n-C16:1) + Diphosphate  (cytosol)
   Genes: WP_078427065.1 or WP_078428256.1 or (WP_075385616.1 and WP_078427065.1)

29. Acyl-[acyl-carrier-protein] synthetase  (n-C18:1)
   Acyl carrier protein + ATP + Octadecenoate (n-C18:1) -> AMP + Cis-octadec-11-enoyl-[acyl-carrier protein] (n-C18:1) + Diphosphate  (cytosol)
   Genes: WP_078427065.1 or WP_078428256.1 or (WP_075385616.1 and WP_078427065.1)

30. Acyl-[acyl-carrier-protein] synthetase  (n-C18:0), EC 6.2.1.20
   Acyl carrier protein + ATP + Octadecanoate (n-C18:0) -> AMP + Octadecanoyl-ACP (n-C18:0ACP) + Diphosphate  (cytosol)
   Genes: WP_078428256.1 or (WP_075385616.1 and WP_078427065.1)

31. Acyl-[acyl-carrier-protein] synthetase  (n-C10:0), EC 6.2.1.20
   Acyl carrier protein + ATP + Decanoate (n-C10:0) -> AMP + Decanoyl-ACP (n-C10:0ACP) + Diphosphate  (cytosol)
   Genes: WP_078428256.1 or (WP_075385616.1 and WP_078427065.1)

32. Fatty-acyl-ACP hydrolase, EC 3.1.2.21
   Decanoyl-ACP (n-C10:0ACP) + H2O -> Acyl carrier protein + Decanoate (n-C10:0) + H+  (cytosol)

33. Acyl-[acyl-carrier-protein] synthetase  (n-C8:0), EC 6.2.1.
   Acyl carrier protein + ATP + Octanoate (n-C8:0) -> AMP + Octanoyl-ACP (n-C8:0ACP) + Diphosphate  (cytosol)
   Genes: WP_078428256.1 or (WP_075385616.1 and WP_078427065.1)

34. Fatty-acyl-ACP hydrolase, EC 3.1.2.21
   H2O + Octanoyl-ACP (n-C8:0ACP) -> Acyl carrier protein + H+ + Octanoate (n-C8:0)  (cytosol)

35. Fatty-acid-CoA ligase (hexadecanoate transport via vectoral Co-A coupling)
   ATP [cytosol] + Coenzyme A [cytosol] + H+ [periplasm] + Hexadecanoate (n-C16:0) [periplasm] -> AMP [cytosol] + H+ [cytosol] + Palmitoyl-CoA (n-C16:0CoA) [cytosol] + Diphosphate [cytosol]
   Genes: WP_078427273.1 or WP_078427674.1 or WP_078427710.1 or WP_078428230.1 or WP_078428284.1 or WP_078428395.1 or WP_078429268.1 or WP_078429647.1

36. Fatty-acid-CoA thioesterase (hexadecanoate), EC 3.1.2.22
   H2O + Palmitoyl-CoA (n-C16:0CoA) -> Coenzyme A + H+ + Hexadecanoate (n-C16:0)  (cytosol)
   Genes: WP_075387629.1

37. Fatty-acid-CoA ligase (hexadecenoate transport via vectoral Co-A coupling)
   ATP [cytosol] + Coenzyme A [cytosol] + H+ [periplasm] + Hexadecenoate (n-C16:1) [periplasm] -> AMP [cytosol] + H+ [cytosol] + Hexadecenoyl-CoA (n-C16:1CoA) [cytosol] + Diphosphate [cytosol]
   Genes: WP_078427273.1 or WP_078427674.1 or WP_078428284.1 or WP_078429268.1 or WP_078429647.1

38. Fatty-acid-CoA thioesterase (hexadecenoate)
   H2O + Hexadecenoyl-CoA (n-C16:1CoA) -> Coenzyme A + H+ + Hexadecenoate (n-C16:1)  (cytosol)
   Genes: WP_075387629.1

39. Fatty-acid-CoA ligase (octadecanoate transport via vectoral Co-A coupling)
   ATP [cytosol] + Coenzyme A [cytosol] + H+ [periplasm] + Octadecanoate (n-C18:0) [periplasm] -> AMP [cytosol] + H+ [cytosol] + Diphosphate [cytosol] + Stearoyl-CoA (n-C18:0CoA) [cytosol]
   Genes: WP_078427273.1 or WP_078427674.1 or WP_078428284.1 or WP_078429268.1 or WP_078429647.1

40. Fatty-acid-CoA thioesterase (octadecanoate), EC 3.1.2.2
   H2O + Stearoyl-CoA (n-C18:0CoA) -> Coenzyme A + H+ + Octadecanoate (n-C18:0)  (cytosol)

41. Fatty-acid-CoA ligase (octadecenoate transport via vectoral Co-A coupling)
   ATP [cytosol] + Coenzyme A [cytosol] + H+ [periplasm] + Octadecenoate (n-C18:1) [periplasm] -> AMP [cytosol] + H+ [cytosol] + Octadecenoyl-CoA (n-C18:1CoA) [cytosol] + Diphosphate [cytosol]
   Genes: WP_078427273.1 or WP_078427674.1 or WP_078428284.1 or WP_078429268.1 or WP_078429647.1

42. Fatty-acid-CoA thioesterase (octadecenoate)
   H2O + Octadecenoyl-CoA (n-C18:1CoA) -> Coenzyme A + H+ + Octadecenoate (n-C18:1)  (cytosol)

43. Fatty-acid-CoA ligase (hexanoate transport via vectoral Co-A coupling)
   ATP [cytosol] + Coenzyme A [cytosol] + H+ [periplasm] + Hexanoate (n-C6:0) [periplasm] -> AMP [cytosol] + H+ [cytosol] + Hexanoyl-CoA (n-C6:0CoA) [cytosol] + Diphosphate [cytosol]
   Genes: WP_078427273.1 or WP_078427674.1 or WP_078427710.1 or WP_078428230.1 or WP_078428284.1 or WP_078428395.1 or WP_078429268.1 or WP_078429647.1

44. Fatty-acid-CoA thioesterase (hexanoate)
   H2O + Hexanoyl-CoA (n-C6:0CoA) -> Coenzyme A + H+ + Hexanoate (n-C6:0)  (cytosol)

45. Fatty-acid-CoA ligase (octanoate transport via vectoral Co-A coupling)
   ATP [cytosol] + Coenzyme A [cytosol] + H+ [periplasm] + Octanoate (n-C8:0) [periplasm] -> AMP [cytosol] + H+ [cytosol] + Octanoyl-CoA (n-C8:0CoA) [cytosol] + Diphosphate [cytosol]
   Genes: WP_078427273.1 or WP_078427674.1 or WP_078427710.1 or WP_078428230.1 or WP_078428284.1 or WP_078428395.1 or WP_078429268.1 or WP_078429647.1

46. Glucosamine-1-phosphate N-acetyltransferase, EC 2.3.1.157
   Acetyl-CoA + D-Glucosamine 1-phosphate -> N-Acetyl-D-glucosamine 1-phosphate + Coenzyme A + H+  (cytosol)
   Genes: WP_075388473.1

47. UDP-N-acetylglucosamine diphosphorylase, EC 2.7.7.23
   N-Acetyl-D-glucosamine 1-phosphate + H+ + UTP -> Diphosphate + UDP-N-acetyl-D-glucosamine  (cytosol)
   Genes: WP_075388473.1

48. UDP-N-acetylglucosamine 1-carboxyvinyltransferase, EC 2.5.1.7
   Phosphoenolpyruvate + UDP-N-acetyl-D-glucosamine -> Phosphate + UDP-N-acetyl-3-O-(1-carboxyvinyl)-D-glucosamine  (cytosol)
   Genes: WP_075385256.1 or WP_075385297.1

49. UDP-N-acetylenolpyruvoylglucosamine reductase, EC 1.3.1.98
   H+ + Nicotinamide adenine dinucleotide phosphate - reduced + UDP-N-acetyl-3-O-(1-carboxyvinyl)-D-glucosamine -> Nicotinamide adenine dinucleotide phosphate + UDP-N-acetylmuramate  (cytosol)
   Genes: WP_078429781.1 or WP_078430660.1

50. UDP-N-acetylmuramoyl-L-alanine synthetase, EC 6.3.2.8
   L-Alanine + ATP + UDP-N-acetylmuramate -> ADP + H+ + Phosphate + UDP-N-acetylmuramoyl-L-alanine  (cytosol)
   Genes: WP_078430106.1

51. UDP-N-acetylmuramoyl-L-alanyl-D-glutamate synthetase, EC 6.3.2.9
   ATP + D-Glutamate + UDP-N-acetylmuramoyl-L-alanine -> ADP + H+ + Phosphate + UDP-N-acetylmuramoyl-L-alanyl-D-glutamate  (cytosol)
   Genes: WP_078430657.1

52. UDP-N-acetylmuramoyl-L-alanyl-D-glutamyl-meso-2,6-diaminopimelate synthetase, EC 6.3.2.13
   Meso-2,6-Diaminoheptanedioate + ATP + UDP-N-acetylmuramoyl-L-alanyl-D-glutamate -> ADP + H+ + Phosphate + UDP-N-acetylmuramoyl-L-alanyl-D-gamma-glutamyl-meso-2,6-diaminopimelate  (cytosol)
   Genes: WP_078427909.1 or WP_078430655.1

53. Alpha-D-glucose cytidylyltransferase, EC 2.7.7.33
   CTP + D-Glucose 1-phosphate + H+ <-> Diphosphate + CDP-glucose  (cytosol)
   Genes: WP_078428359.1

54. CDP glucose 4 6 dehydratase, EC 4.2.1.45
   CDP-glucose -> H2O + CDP-4-dehydro-6-deoxy-D-glucose  (cytosol)

55. CDP 4 dehydro 6 deoxyglucose reductase
   H+ + Nicotinamide adenine dinucleotide - reduced + CDP-4-dehydro-6-deoxy-D-glucose -> H2O + Nicotinamide adenine dinucleotide + CDP-4-dehydro-3-6-dideoxy-D-glucose  (cytosol)

56. CDP abequose synthase
   H+ + Nicotinamide adenine dinucleotide - reduced + CDP-4-dehydro-3-6-dideoxy-D-glucose -> Nicotinamide adenine dinucleotide + CDP-abequose  (cytosol)

57. Glucose-1-phosphate thymidylyltransferase, EC 2.7.7.24
   DTTP + D-Glucose 1-phosphate + H+ -> DTDPglucose + Diphosphate  (cytosol)
   Genes: WP_078428359.1 or WP_078429735.1 or WP_078430387.1

58. DTDPglucose 4,6-dehydratase, EC 4.2.1.46
   DTDPglucose -> DTDP-4-dehydro-6-deoxy-D-glucose + H2O  (cytosol)
   Genes: WP_078430367.1 or WP_078430388.1 or WP_078430393.1

59. DTDP-4-dehydrorhamnose 3,5-epimerase, EC 5.1.3.13
   DTDP-4-dehydro-6-deoxy-D-glucose -> DTDP-4-dehydro-6-deoxy-L-mannose  (cytosol)
   Genes: WP_078430389.1

60. DTDP-4-dehydrorhamnose reductase, EC 1.1.1.133
   DTDP-4-dehydro-6-deoxy-L-mannose + H+ + Nicotinamide adenine dinucleotide phosphate - reduced -> DTDP-L-rhamnose + Nicotinamide adenine dinucleotide phosphate  (cytosol)

61. UTP-glucose-1-phosphate uridylyltransferase (irreversible), EC 2.7.7.9
   D-Glucose 1-phosphate + H+ + UTP -> Diphosphate + UDPglucose  (cytosol)
   Genes: WP_078429733.1 or WP_078429768.1 or WP_078429785.1 or WP_078430421.1

62. UDPglucose 6-dehydrogenase, EC 1.1.1.22
   H2O + 2 Nicotinamide adenine dinucleotide + UDPglucose -> 3 H+ + 2 Nicotinamide adenine dinucleotide - reduced + UDP-D-glucuronate  (cytosol)
   Genes: WP_078429887.1 or WP_078430377.1

63. Glutamine-fructose-6-phosphate transaminase, EC 2.6.1.16
   D-Fructose 6-phosphate + L-Glutamine -> D-Glucosamine 6-phosphate + L-Glutamate  (cytosol)
   Genes: WP_078429439.1

64. Phosphoglucosamine mutase, EC 5.4.2.10
   D-Glucosamine 1-phosphate <-> D-Glucosamine 6-phosphate  (cytosol)
   Genes: WP_075389083.1

65. Glutamate racemase, EC 5.1.1.3
   D-Glutamate <-> L-Glutamate  (cytosol)
   Genes: WP_078430183.1

66. Mannose-1-phosphate guanylyltransferase (GDP), EC 2.7.7.22
   GDP + H+ + D-Mannose 1-phosphate -> GDP-D-mannose + Phosphate  (cytosol)

67. Murein D,D-carboxypeptidase (murein5p3p) (periplasm), EC 3.4.16.4
   H2O + Two linked disacharide pentapeptide and tripeptide murein units (uncrosslinked, middle of chain) -> D-Alanine + Two linked disacharide tetrapeptide and tripeptide murein units (uncrosslinked, middle of chain)  (extracellular space)
   Genes: WP_075384877.1

68. Myo-inositol 1-phosphatase, EC 3.1.3.25
   H2O + 1D-myo-Inositol 1-phosphate -> Myo-Inositol + Phosphate  (cytosol)
   Genes: WP_078430622.1

69. O-antigen Acetyl-Transferase
   Acetyl-CoA + Undecaprenyl diphosphate galactose-rhamnose-mannose-abequose -> Coenzyme A + Undecaprenyl diphosphate galactose-rhamnose-mannose-abequose-acetyl  (cytosol)

70. Undecaprenyl-diphosphatase
   H2O + Undecaprenyl diphosphate -> H+ + Phosphate + Undecaprenyl phosphate  (cytosol)
   Genes: WP_075384887.1 or WP_075388718.1 or WP_078428722.1